Organism: Tamaricihabitans halophyticus. Proteins placed by automatic annotation (unreviewed entries).

Sub-pathway: L-histidine from 5-phospho-alpha-D-ribose 1-diphosphate
Step 1 of 9: ATP phosphoribosyltransferase (EC 2.4.2.17). Genes: hisG (EV191_107129, A0A4R2QUU5)
  1-(5-phospho-beta-D-ribosyl)-ATP + diphosphate = 5-phospho-alpha-D-ribose 1-diphosphate + ATP [RHEA:18473]
Step 2 of 9: phosphoribosyl-ATP diphosphatase (EC 3.6.1.31). Genes: hisE (EV191_107128, A0A4R2QPI4)
  1-(5-phospho-beta-D-ribosyl)-ATP + H2O = 1-(5-phospho-beta-D-ribosyl)-5'-AMP + diphosphate + H(+) [RHEA:22828]
Step 3 of 9: phosphoribosyl-AMP cyclohydrolase (EC 3.5.4.19); phosphoribosyl-ATP diphosphatase (EC 3.6.1.31). Genes: hisI (EV191_111162, A0A4R2QFV5)
  1-(5-phospho-beta-D-ribosyl)-5'-AMP + H2O = 1-(5-phospho-beta-D-ribosyl)-5-[(5-phospho-beta-D-ribosylamino)methylideneamino]imidazole-4-carboxamide [RHEA:20049]
  1-(5-phospho-beta-D-ribosyl)-ATP + H2O = 1-(5-phospho-beta-D-ribosyl)-5'-AMP + diphosphate + H(+) [RHEA:22828]
Step 4 of 9: 1-(5-phosphoribosyl)-5-[(5-phosphoribosylamino)methylideneamino]imidazole-4-carboxamide isomerase (EC 5.3.1.16). Genes: hisA (EV191_111171, A0A4V6NR74)
  1-(5-phospho-beta-D-ribosyl)-5-[(5-phospho-beta-D-ribosylamino)methylideneamino]imidazole-4-carboxamide = 5-[(5-phospho-1-deoxy-D-ribulos-1-ylimino)methylamino]-1-(5-phospho-beta-D-ribosyl)imidazole-4-carboxamide [RHEA:15469]
Step 5 of 9: imidazole glycerol-phosphate synthase (EC 4.3.2.10). Genes: hisF (EV191_111164, A0A4R2QGX9)
  5-[(5-phospho-1-deoxy-D-ribulos-1-ylimino)methylamino]-1-(5-phospho-beta-D-ribosyl)imidazole-4-carboxamide + L-glutamine = D-erythro-1-(imidazol-4-yl)glycerol 3-phosphate + 5-amino-1-(5-phospho-beta-D-ribosyl)imidazole-4-carboxamide + L-glutamate + H(+) [RHEA:24793]
Step 5 of 9: imidazole glycerol-phosphate synthase (EC 4.3.2.10); glutaminase (EC 3.5.1.2). Genes: hisH (EV191_111172, A0A4R2QFW4)
  5-[(5-phospho-1-deoxy-D-ribulos-1-ylimino)methylamino]-1-(5-phospho-beta-D-ribosyl)imidazole-4-carboxamide + L-glutamine = D-erythro-1-(imidazol-4-yl)glycerol 3-phosphate + 5-amino-1-(5-phospho-beta-D-ribosyl)imidazole-4-carboxamide + L-glutamate + H(+) [RHEA:24793]
  L-glutamine + H2O = L-glutamate + NH4(+) [RHEA:15889]
Step 6 of 9: imidazoleglycerol-phosphate dehydratase (EC 4.2.1.19). Genes: hisB (EV191_1355, A0A4R2PXL8)
  D-erythro-1-(imidazol-4-yl)glycerol 3-phosphate = 3-(imidazol-4-yl)-2-oxopropyl phosphate + H2O [RHEA:11040]
Step 7 of 9: histidinol-phosphate transaminase (EC 2.6.1.9). Genes: hisC (EV191_1354, A0A4R2PSR5)
  L-histidinol phosphate + 2-oxoglutarate = 3-(imidazol-4-yl)-2-oxopropyl phosphate + L-glutamate [RHEA:23744]
Step 8 of 9: histidinol-phosphatase (EC 3.1.3.15). Genes: EV191_10162 (A0A4R2R0G9)
  L-histidinol phosphate + H2O = L-histidinol + phosphate [RHEA:14465]
Step 9 of 9: histidinol dehydrogenase (EC 1.1.1.23). Genes: hisD (EV191_1353, A0A4R2PST6)
  L-histidinol + 2 NAD(+) + H2O = L-histidine + 2 NADH + 3 H(+) [RHEA:20641]

Not placed at a step:
Other members. Genes: EV191_11760 (A0A4R2QA79), EV191_11751 (A0A4R2QDS9)

Pathway: L-histidine biosynthesis (amino-acid biosynthesis) in Tamaricihabitans halophyticus.
